Purine biosynthesis in Halobellus ramosii DSM 26177

Genome GCF_024498335.1 (Euryarchaeota); 17 of 20 orthologous groups present.

- PurF, Glutamine phosphoribosylpyrophosphate amidotransferase (COG0034; EC 2.4.2.14): NO362_RS12620 (WP_256545548.1, 524 aa)
  5-phospho-beta-D-ribosylamine + L-glutamate + diphosphate = 5-phospho-alpha-D-ribose 1-diphosphate + L-glutamine + H2O
- PurD, Phosphoribosylamine-glycine ligase (COG0151; EC 6.3.4.13): NO362_RS10255 (WP_256545158.1, 432 aa), NO362_RS11410 (WP_256545348.1, 446 aa)
  5-phospho-beta-D-ribosylamine + glycine + ATP = N(1)-(5-phospho-beta-D-ribosyl)glycinamide + ADP + phosphate + H(+)
- PurU, Formyltetrahydrofolate hydrolase (COG0788; EC 3.5.1.10): NO362_RS00840 (WP_256545778.1, 329 aa)
  (6R)-10-formyltetrahydrofolate + H2O = (6S)-5,6,7,8-tetrahydrofolate + formate + H(+)
- PurL1, Phosphoribosylformylglycinamidine (FGAM) synthase, synthetase domain (COG0046; EC 6.3.5.3): NO362_RS06025 (WP_256546488.1, 709 aa)
  N(2)-formyl-N(1)-(5-phospho-beta-D-ribosyl)glycinamide + L-glutamine + ATP + H2O = 2-formamido-N(1)-(5-O-phospho-beta-D-ribosyl)acetamidine + L-glutamate + ADP + phosphate + H(+)
- PurL2, Phosphoribosylformylglycinamidine (FGAM) synthase, glutamine amidotransferase domain (COG0047; EC 6.3.5.3): NO362_RS00850 (WP_256545779.1, 225 aa)
  N(2)-formyl-N(1)-(5-phospho-beta-D-ribosyl)glycinamide + L-glutamine + ATP + H2O = 2-formamido-N(1)-(5-O-phospho-beta-D-ribosyl)acetamidine + L-glutamate + ADP + phosphate + H(+)
- PurS, Phosphoribosylformylglycinamidine (FGAM) synthase, PurS subunit (COG1828; EC 6.3.5.3): NO362_RS00845 (WP_256289161.1, 83 aa)
  N(2)-formyl-N(1)-(5-phospho-beta-D-ribosyl)glycinamide + L-glutamine + ATP + H2O = 2-formamido-N(1)-(5-O-phospho-beta-D-ribosyl)acetamidine + L-glutamate + ADP + phosphate + H(+)
- PurM, Phosphoribosylaminoimidazole (AIR) synthetase (COG0150; EC 6.3.3.1): NO362_RS10820 (WP_256545252.1, 338 aa)
  2-formamido-N(1)-(5-O-phospho-beta-D-ribosyl)acetamidine + ATP = 5-amino-1-(5-phospho-beta-D-ribosyl)imidazole + ADP + phosphate + H(+)
- PurK, Phosphoribosylaminoimidazole carboxylase (NCAIR synthetase) (COG0026; EC 6.3.4.18): NO362_RS08605 (WP_256544901.1, 389 aa)
  5-amino-1-(5-phospho-beta-D-ribosyl)imidazole + hydrogencarbonate + ATP = 5-carboxyamino-1-(5-phospho-D-ribosyl)imidazole + ADP + phosphate + 2 H(+)
- PurE, Phosphoribosylcarboxyaminoimidazole (NCAIR) mutase (COG0041; EC 5.4.99.18): NO362_RS08600 (WP_256544900.1, 216 aa)
  5-carboxyamino-1-(5-phospho-D-ribosyl)imidazole + H(+) = 5-amino-1-(5-phospho-D-ribosyl)imidazole-4-carboxylate
- PurC, Phosphoribosylaminoimidazole-succinocarboxamide (SAICAR) synthase (COG0152; EC 6.3.2.6): NO362_RS00835 (WP_256545777.1, 345 aa)
  5-amino-1-(5-phospho-D-ribosyl)imidazole-4-carboxylate + L-aspartate + ATP = (2S)-2-[5-amino-1-(5-phospho-beta-D-ribosyl)imidazole-4-carboxamido]succinate + ADP + phosphate + 2 H(+)
- PurB, Adenylosuccinate lyase (COG0015; EC 4.3.2.2): NO362_RS07520 (WP_256544758.1, 469 aa)
  (1) N(6)-(1,2-dicarboxyethyl)-AMP = fumarate + AMP. (2) (2S)-2-[5-amino-1-(5-phospho-beta-D-ribosyl)imidazole-4-carboxamido]succinate = 5-amino-1-(5-phospho-beta-D-ribosyl)imidazole-4-carboxamide + fumarate
- PurH, Phosphoribosylaminoimidazolecarboxamide formyltransferase (AICAR transformylase) (COG0138; EC 2.1.2.3): NO362_RS07515 (WP_256544757.1, 529 aa)
  (6R)-10-formyltetrahydrofolate + 5-amino-1-(5-phospho-beta-D-ribosyl)imidazole-4-carboxamide = 5-formamido-1-(5-phospho-D-ribosyl)imidazole-4-carboxamide + (6S)-5,6,7,8-tetrahydrofolate
- PurO, Archaeal IMP cyclohydrolase (COG3363; EC 3.5.4.10): NO362_RS03775 (WP_256546178.1, 190 aa)
  IMP + H2O = 5-formamido-1-(5-phospho-D-ribosyl)imidazole-4-carboxamide
- PurA, Adenylosuccinate synthase (COG0104; EC 6.3.4.4): NO362_RS07870 (WP_256544798.1, 441 aa)
  IMP + L-aspartate + GTP = N(6)-(1,2-dicarboxyethyl)-AMP + GDP + phosphate + 2 H(+)
- GuaB, IMP dehydrogenase/GMP reductase (COG0516; EC 1.1.1.205): NO362_RS08130 (WP_256288229.1, 499 aa)
  IMP + NAD(+) + H2O = XMP + NADH + H(+)
- GuaA1, GMP synthase, glutamine amidotransferase domain (COG0518; EC 6.3.5.2): NO362_RS02645 (WP_256546023.1, 237 aa), NO362_RS05860 (WP_256287870.1, 182 aa), NO362_RS11580 (WP_256545372.1, 242 aa)
  XMP + L-glutamine + ATP + H2O = GMP + L-glutamate + AMP + diphosphate + 2 H(+)
- GuaA2, GMP synthase, PP-ATPase domain/subunit (COG0519; EC 6.3.5.2): NO362_RS11310 (WP_121569288.1, 305 aa)
  XMP + L-glutamine + ATP + H2O = GMP + L-glutamate + AMP + diphosphate + 2 H(+)
Not found in this genome: PurN (COG0299), PurT (COG0027), PurP (COG1759)
